Polyisoprenoid biosynthesis

Organism: Zea mays
Source: Plant Reactome R-ZMA-1119367; GO: isoprenoid biosynthetic process (GO:0008299)

Inferred computationally, by protein orthology, from the curated rice pathway; names of forms and residue numbers follow that pathway's proteins.

Part of: Secondary metabolism

Steps (the source gives no order):

(1) isopentenyl-diphosphate delta-isomerase
Reaction: IPPP → DMAPP
Compartment: plastid stroma
Catalysed by: isopentenyl-diphosphate delta-isomerase, isopentenyl-diphosphate delta-isomerase activity (EC 5.3.3.2)
Where:
  IPPP = isopentenyl diphosphate(3-)
  DMAPP = prenyl diphosphate
  isopentenyl-diphosphate delta-isomerase = any of LOC541901, Homologues of hydrolase (LOC_OS05G34180.1)
  Homologues of hydrolase (LOC_OS05G34180.1) = any of LOC103630362, LOC100502421
Follows, from another pathway: 1-hydroxy-2-methyl-2-(E)-butenyl 4-diphosphate+NAD(P)H+H+->delta3-isopentenyl-PP+NAD(P)++H2O (in Methylerythritol phosphate pathway)

(2) a trans-polyisoprenyln-PP+delta3-isopentenyl-PP->a trans-polyisoprenyln-PP+diphosphate
Reaction: a trans-polyisoprenyln-PP + IPPP → a trans-polyisoprenyln-PP + PPi
Compartment: plastid stroma
Catalysed by: polyprenyl synthetase, transferase activity, transferring alkyl or aryl (other than methyl) groups (EC 2.5, 2.5.1)
Where:
  polyprenyl synthetase = any of LOC100282721, Homologues of polyprenyl synthetase (LOC_OS12G17320.1)
  Homologues of polyprenyl synthetase (LOC_OS12G17320.1) = any of LOC103653367, LOC100191875

(3) di-trans,poly-cis-decaprenylcistransferase
Reaction: a cis,trans-polyisoprenyln-PP + IPPP → a cis,trans-polyisoprenyln-PP + PPi
Compartment: plastid stroma
Catalysed by: Homologues of dehydrodolichyl diphosphate synthase (LOC_OS07G41680.1), transferase activity, transferring alkyl or aryl (other than methyl) groups (EC 2.5, 2.5.1)
Where:
  Homologues of dehydrodolichyl diphosphate synthase (LOC_OS07G41680.1) = any of LOC100193048, Zm00001d045169

Participating genes (8): LOC100191875, LOC100193048, LOC100282721, LOC100502421, LOC103630362, LOC103653367, LOC541901, Zm00001d045169